Organism: Pseudorhodobacter turbinis. Proteins placed by automatic annotation (unreviewed entries).

Sub-pathway: phosphatidylglycerol from CDP-diacylglycerol
Step 2 of 2: phosphatidylglycerophosphatase (EC 3.1.3.27). Genes: EOK75_02800 (A0A4P8EDW7)
  a 1,2-diacyl-sn-glycero-3-phospho-(1'-sn-glycero-3'-phosphate) + H2O = a 1,2-diacyl-sn-glycero-3-phospho-(1'-sn-glycerol) + phosphate [RHEA:33751]

Pathway: phosphatidylglycerol biosynthesis (phospholipid metabolism) in Pseudorhodobacter turbinis.
